Protein lipoylation via endogenous pathway in Budvicia aquatica

Class: Protein modification. Proteins placed by automatic annotation (unreviewed entries).

Sub-pathway: protein N(6)-(lipoyl)lysine from octanoyl-[acyl-carrier-protein]
Step 1 of 2: lipoyl(octanoyl) transferase (EC 2.3.1.181). Genes: lipB (CRN84_13125, A0A2C6DN49)
  octanoyl-[ACP] + L-lysyl-[protein] = N(6)-octanoyl-L-lysyl-[protein] + holo-[ACP] + H(+) [RHEA:17665]
Step 2 of 2: lipoyl synthase (EC 2.8.1.8). Genes: lipA (CRN84_13120, A0A2C6DND8)
  [[Fe-S] cluster scaffold protein carrying a second [4Fe-4S](2+) cluster] + N(6)-octanoyl-L-lysyl-[protein] + 2 oxidized [2Fe-2S]-[ferredoxin] + 2 S-adenosyl-L-methionine + 4 H(+) = [[Fe-S] cluster scaffold protein] + N(6)-[(R)-dihydrolipoyl]-L-lysyl-[protein] + 4 Fe(3+) + 2 hydrogen sulfide + 2 5'-deoxyadenosine + 2 L-methionine + 2 reduced [2Fe-2S]-[ferredoxin] [RHEA:16585]
